Pathway: D-Amino acid metabolism - Bizionia sp. M204
KEGG pathway bia00470
Organism: Bizionia sp. M204 (Prokaryotes > Bacteria > Bacteroidota > Bizionia)
Derived from the reference map by orthology, which does not show that the pathway is active here.
Class: Metabolism > Metabolism of other amino acids

Reactions
* D-Alanine => D-Alanyl-D-alanine. ATP + 2 D-Alanine <=> ADP + Orthophosphate + D-Alanyl-D-alanine (R01150, EC 6.3.2.4). Catalysed by D-alanine-D-alanine ligase: GMA17_09275.
* D-Glutamine => D-Glutamate. D-Glutamine + H2O <=> D-Glutamate + Ammonia (R01579, EC 3.5.1.2). Catalysed by glutaminase: GMA17_03825.
* D-Glutamate => UDP-N-acetylmuramoyl-L-alanyl-D-glutamate. ATP + UDP-N-acetylmuramoyl-L-alanine + D-Glutamate <=> ADP + Orthophosphate + UDP-N-acetylmuramoyl-L-alanyl-D-glutamate (R02783, EC 6.3.2.9). Catalysed by UDP-N-acetylmuramoylalanine--D-glutamate ligase: murD (GMA17_10405).
* L-Glutamate <=> D-Glutamate (R00260, EC 5.1.1.3). Catalysed by glutamate racemase: murI (GMA17_15085).
* LL-2,6-Diaminoheptanedioate <=> meso-2,6-Diaminoheptanedioate (R02735, EC 5.1.1.7). Catalysed by diaminopimelate epimerase: GMA17_02305.
* meso-2,6-Diaminoheptanedioate => L-Lysine. meso-2,6-Diaminoheptanedioate <=> L-Lysine + CO2 (R00451, EC 4.1.1.20). Catalysed by diaminopimelate decarboxylase: lysA (GMA17_03135).

Compounds on the reference map, across all species
Pyruvate; L-Glutamate; 2-Oxoglutarate; Oxaloacetate; Glycine; L-Alanine; L-Lysine; L-Aspartate; L-Arginine; L-Glutamine; L-Serine; L-Methionine; L-Ornithine; L-Phenylalanine; Acetaldehyde; L-Cysteine; D-Alanine; Putrescine; L-Histidine; L-Proline; Phenylpyruvate; L-Threonine; D-Glutamate; D-Aspartate; 5-Aminopentanoate; 2,5-Dioxopentanoate; D-Ornithine; N-Acetyl-L-glutamate; LL-2,6-Diaminoheptanedioate; meso-2,6-Diaminoheptanedioate; UDP-N-acetylmuramoyl-L-alanyl-D-glutamate; D-Lysine; D-Serine; D-Proline; D-Arginine; D-Cysteine; D-Glutamine; D-Threonine; D-Methionine; D-Alanyl-D-alanine; 5-Amino-2-oxopentanoic acid; Hydroxyproline; 4-Methylthio-2-oxobutanoic acid; Bacitracin; Cadaverine; D-Lombricine; 5-Oxo-D-proline; D-Phenylalanine; N-Phospho-D-lombricine; 6-Amino-2-oxohexanoate; 2-Amino-4-oxopentanoic acid; cis-4-Hydroxy-D-proline; 1-Pyrroline-2-carboxylate; 5-Guanidino-2-oxopentanoate; 5-D-Glutamyl-D-glutamyl-peptide; (2R,4S)-2,4-Diaminopentanoate; O-D-Alanyl-poly(ribitol phosphate); 1-Pyrroline-4-hydroxy-2-carboxylate; D-Alanyl-alanyl-poly(glycerolphosphate); (2R,5S)-2,5-Diaminohexanoate; N-Acetyl-D-phenylalanine; 2-Amino-5-oxohexanoate; Linatine; 2-Oxo-4-hydroxy-5-aminovalerate; Pyrrole-2-carboxylate; D-Histidine; Staphylopine; (2S)-2-Amino-4-{[(1R)-1-carboxy-2-(1H-imidazol-4-yl)ethyl]amino}butanoate; N-Acetyl-D-glutamate

Related pathways
* Glycolysis / Gluconeogenesis; Citrate cycle (TCA cycle); Alanine, aspartate and glutamate metabolism; Glycine, serine and threonine metabolism; Cysteine and methionine metabolism; Lysine biosynthesis; Lysine degradation; Arginine and proline metabolism; Histidine metabolism; Phenylalanine metabolism; Peptidoglycan biosynthesis; Pyruvate metabolism
